Protein homeostasis > ubiquitin-proteasome system > ubiquitin-fold protein conjugation > ubiquitin conjugation (ubiquitylation) > ubiquitin-ligase E3 activities > RBR-type E3 ligase activities > E3 ubiquitin ligase (RBR-Ariadne)
Arabidopsis thaliana, MapMan bin assignment (PLAZA 5.0)

Identifier: 19.2.2.1.4.4.1
Parent bin: Protein homeostasis > ubiquitin-proteasome system > ubiquitin-fold protein conjugation > ubiquitin conjugation (ubiquitylation) > ubiquitin-ligase E3 activities > RBR-type E3 ligase activities

Genes assigned to this bin (15):
ARI1, ARI10, ARI11, ARI12, ARI13, ARI14, ARI15, ARI16, ARI2, ARI3, ARI4, ARI5, ARI7, ARI8, ARI9
